FMN biosynthesis in Streptomyces abyssalis

Class: Cofactor biosynthesis. Proteins placed by automatic annotation (unreviewed entries).

Sub-pathway: FMN from riboflavin (ATP route)
Step 1 of 1: riboflavin kinase (EC 2.7.1.26); FAD synthase (EC 2.7.7.2). Genes: AN215_26610 (A0A1E7JHK1)
  riboflavin + ATP = FMN + ADP + H(+) [RHEA:14357]
  FMN + ATP + H(+) = FAD + diphosphate [RHEA:17237]
